Starch and sucrose metabolism - Rothia aeria
KEGG pathway raj00500
Organism: Rothia aeria (Prokaryotes > Bacteria > Actinomycetota > Rothia)
Genes are placed on KEGG's reference pathway by orthology. The organism may not use every step.
Class: Metabolism > Carbohydrate metabolism

Reactions
D-Glucose 1-phosphate => UDP-glucose. UTP + D-Glucose 1-phosphate <=> Diphosphate + UDP-glucose (R00289, EC 2.7.7.9). Catalysed by UTP--glucose-1-phosphate uridylyltransferase: RA11412_2476.
D-Glucose 6-phosphate <=> D-Fructose 6-phosphate (R00771, EC 5.3.1.9). Catalysed by glucose-6-phosphate isomerase: RA11412_2397.
alpha,alpha'-Trehalose 6-phosphate => D-Glucose + D-Glucose 6-phosphate. H2O + alpha,alpha'-Trehalose 6-phosphate <=> D-Glucose + D-Glucose 6-phosphate (R00837, EC 3.2.1.93). Catalysed by trehalose-6-phosphate hydrolase: RA11412_0813.
alpha,alpha-Trehalose => alpha,alpha'-Trehalose 6-phosphate. alpha,alpha-Trehalose + Protein N(pi)-phospho-L-histidine <=> alpha,alpha'-Trehalose 6-phosphate + Protein histidine (R02780, EC 2.7.1.201). Catalysed by sugar PTS system EIIA component: RA11412_0639, RA11412_2612.
6-Phospho-beta-D-glucosyl-(1,4)-D-glucose => D-Glucose 6-phosphate + D-Glucose. 6-Phospho-beta-D-glucosyl-(1,4)-D-glucose + H2O <=> D-Glucose + D-Glucose 6-phosphate (R00839, EC 3.2.1.86). Catalysed by 6-phospho-beta-glucosidase: RA11412_1965.
Maltose => Maltose 6'-phosphate. Protein N(pi)-phospho-L-histidine + Maltose <=> Protein histidine + Maltose 6'-phosphate (R04111, EC 2.7.1.208). Catalysed by alpha-glucoside PTS system EIICB component: RA11412_2485; sugar PTS system EIIA component: RA11412_0639, RA11412_2612.
Maltose 6'-phosphate => Maltose. Maltose 6'-phosphate + H2O <=> Maltose + Orthophosphate (R10486, EC 3.1.3.90). Catalysed by maltose 6'-phosphate phosphatase: RA11412_2486.
Dextrin => D-Glucose. Dextrin + H2O <=> D-Glucose + Dextrin (R01791, EC 3.2.1.10). Catalysed by oligo-1,6-glucosidase: RA11412_2487, RA11412_2489.
Sucrose => D-Glucose + D-Fructose. Sucrose + H2O <=> D-Fructose + D-Glucose (R00801, EC 3.2.1.10, 3.2.1.26). Catalysed by oligo-1,6-glucosidase: RA11412_2487, RA11412_2489; beta-fructofuranosidase: RA11412_2614.
D-Fructose => D-Fructose 6-phosphate. ATP + D-Fructose <=> ADP + D-Fructose 6-phosphate (R00760, EC 2.7.1.4). Catalysed by fructokinase: RA11412_0606.
Sucrose => Sucrose 6-phosphate. Sucrose + Protein N(pi)-phospho-L-histidine <=> Sucrose 6-phosphate + Protein histidine (R00811, EC 2.7.1.211). Catalysed by sucrose PTS system EIIBCA or EIIBC component: RA11412_2613.
Sucrose 6-phosphate => D-Fructose + D-Glucose 6-phosphate. Sucrose 6-phosphate + H2O <=> D-Fructose + D-Glucose 6-phosphate (R03921, EC 3.2.1.26). Catalysed by beta-fructofuranosidase: RA11412_2614.
Isomaltose => D-Glucose. Isomaltose + H2O <=> alpha-D-Glucose + D-Glucose (R01718, EC 3.2.1.10). Catalysed by oligo-1,6-glucosidase: RA11412_2487, RA11412_2489.
